Organism: Solanum tuberosum
Source: MapMan bin assignment (Mercator4 v7, UniTato)

Genes assigned to this bin (1):
- Soltu.DM.01G029530

MapMan bin: Cellular respiration > oxidative phosphorylation > cytochrome c oxidase complex > assembly > heme a cofactor biosynthesis > protoheme IX farnesyltransferase *(COX10)
Identifier: 2.4.5.3.3.1
Parent bin: Cellular respiration > oxidative phosphorylation > cytochrome c oxidase complex > assembly > heme a cofactor biosynthesis
